CCL24
Organism: Macaca mulatta

Receptors in cell-cell communication lists:
- CCR2 (C-C chemokine receptor type 2): listed by ConnectomeDB2025; inferred from the human pair; PMID 15207250
- CCR3 (C-C chemokine receptor type 3): listed by ConnectomeDB2025; inferred from the human pair; PMID 12218106, 15207250, 16339911